Glycolate biosynthesis in Ectopseudomonas guguanensis

Class: Organic acid metabolism. Proteins placed by automatic annotation (unreviewed entries).

Sub-pathway: glycolate from 2-phosphoglycolate
Step 1 of 1: phosphoglycolate phosphatase (EC 3.1.3.18). Genes: SAMN05216213_11822 (A0A1H0XH45)
  2-phosphoglycolate + H2O = glycolate + phosphate [RHEA:14369]
